A KEGG organism pathway
Organism: Tenebrio molitor (yellow mealworm) (Eukaryotes > Animals > Insects > Coleoptera)
The steps and any description are KEGG's general ones. This genome's genes are matched to them by orthology.
Only part of this genome's gene assignments is listed here.

## Genes
Ide (138134593): insulysin [K01408; EC 3.4.24.56]

The pathway described above: Virion - Herpesvirus - Tenebrio molitor (yellow mealworm)
KEGG pathway tmol03266
Class: Genetic Information Processing > Information processing in viruses
